Aminoacyl-tRNA biosynthesis - Pusillimonas sp. T7-7
KEGG pathway put00970
Organism: Pusillimonas sp. T7-7 (Prokaryotes > Bacteria > Betaproteobacteria > Pusillimonas)
Genes are placed on KEGG's reference pathway by orthology. The organism may not use every step.
Only part of this genome's gene assignments is listed here.
Class: Genetic Information Processing > Translation

## Reactions
L-Tyrosine => L-Tyrosyl-tRNA(Tyr). ATP + L-Tyrosine + tRNA(Tyr) <=> AMP + Diphosphate + L-Tyrosyl-tRNA(Tyr) (R02918, EC 6.1.1.1). Catalysed by tyrosyl-tRNA synthetase: PT7_3539.
L-Alanine => L-Alanyl-tRNA. ATP + L-Alanine + tRNA(Ala) <=> AMP + Diphosphate + L-Alanyl-tRNA (R03038, EC 6.1.1.7). Catalysed by alanyl-tRNA synthetase: PT7_1415.
L-Arginine => L-Arginyl-tRNA(Arg). ATP + L-Arginine + tRNA(Arg) <=> AMP + Diphosphate + L-Arginyl-tRNA(Arg) (R03646, EC 6.1.1.19). Catalysed by arginyl-tRNA synthetase: PT7_3052.
L-Asparaginyl-tRNA(Asn) => L-Aspartyl-tRNA(Asn). L-Asparaginyl-tRNA(Asn) + L-Glutamate + Orthophosphate + ADP <=> L-Aspartyl-tRNA(Asn) + L-Glutamine + ATP + H2O (R04212, EC 6.3.5.6). Catalysed by aspartyl-tRNA(Asn)/glutamyl-tRNA(Gln) amidotransferase subunit A: PT7_2396, PT7_3090; aspartyl-tRNA(Asn)/glutamyl-tRNA(Gln) amidotransferase subunit B: PT7_2397; aspartyl-tRNA(Asn)/glutamyl-tRNA(Gln) amidotransferase subunit C: PT7_2395.
L-Cysteine => L-Cysteinyl-tRNA(Cys). ATP + L-Cysteine + tRNA(Cys) <=> AMP + Diphosphate + L-Cysteinyl-tRNA(Cys) (R03650, EC 6.1.1.16). Catalysed by cysteinyl-tRNA synthetase: PT7_0211.
L-Glutamine => Glutaminyl-tRNA. ATP + L-Glutamine + tRNA(Gln) <=> AMP + Diphosphate + Glutaminyl-tRNA (R03652, EC 6.1.1.18). Catalysed by glutaminyl-tRNA synthetase: PT7_2015.
Glutaminyl-tRNA => L-Glutamyl-tRNA(Gln). Glutaminyl-tRNA + L-Glutamate + Orthophosphate + ADP <=> L-Glutamyl-tRNA(Gln) + L-Glutamine + ATP + H2O (R03905, EC 6.3.5.7). Catalysed by aspartyl-tRNA(Asn)/glutamyl-tRNA(Gln) amidotransferase subunit A: PT7_2396, PT7_3090; aspartyl-tRNA(Asn)/glutamyl-tRNA(Gln) amidotransferase subunit B: PT7_2397; aspartyl-tRNA(Asn)/glutamyl-tRNA(Gln) amidotransferase subunit C: PT7_2395.
Glycine => Glycyl-tRNA(Gly). ATP + Glycine + tRNA(Gly) <=> AMP + Diphosphate + Glycyl-tRNA(Gly) (R03654, EC 6.1.1.14). Catalysed by glycyl-tRNA synthetase alpha chain: PT7_0051; glycyl-tRNA synthetase beta chain: PT7_0050.
L-Histidine => L-Histidyl-tRNA(His). ATP + L-Histidine + tRNA(His) <=> AMP + Diphosphate + L-Histidyl-tRNA(His) (R03655, EC 6.1.1.21). Catalysed by histidyl-tRNA synthetase: PT7_1400.
L-Isoleucine => L-Isoleucyl-tRNA(Ile). ATP + L-Isoleucine + tRNA(Ile) <=> AMP + Diphosphate + L-Isoleucyl-tRNA(Ile) (R03656, EC 6.1.1.5). Catalysed by isoleucyl-tRNA synthetase: PT7_0716.
L-Leucine => L-Leucyl-tRNA. ATP + L-Leucine + tRNA(Leu) <=> AMP + Diphosphate + L-Leucyl-tRNA (R03657, EC 6.1.1.4). Catalysed by leucyl-tRNA synthetase: PT7_1642.
L-Lysine => L-Lysyl-tRNA. ATP + L-Lysine + tRNA(Lys) <=> AMP + Diphosphate + L-Lysyl-tRNA (R03658, EC 6.1.1.6). Catalysed by lysyl-tRNA synthetase, class II: PT7_0801.
L-Methionine => L-Methionyl-tRNA. ATP + L-Methionine + tRNA(Met) <=> AMP + Diphosphate + L-Methionyl-tRNA (R03659, EC 6.1.1.10). Catalysed by methionyl-tRNA synthetase: PT7_2163.
L-Methionyl-tRNA + 10-Formyltetrahydrofolate <=> Tetrahydrofolate + N-Formylmethionyl-tRNA (R03940, EC 2.1.2.9). Catalysed by methionyl-tRNA formyltransferase: PT7_2565.
L-Phenylalanine => L-Phenylalanyl-tRNA(Phe). ATP + L-Phenylalanine + tRNA(Phe) <=> AMP + Diphosphate + L-Phenylalanyl-tRNA(Phe) (R03660, EC 6.1.1.20). Catalysed by phenylalanyl-tRNA synthetase alpha chain: PT7_1262; phenylalanyl-tRNA synthetase beta chain: PT7_1261.
L-Proline => L-Prolyl-tRNA(Pro). ATP + L-Proline + tRNA(Pro) <=> AMP + Diphosphate + L-Prolyl-tRNA(Pro) (R03661, EC 6.1.1.15). Catalysed by prolyl-tRNA synthetase: PT7_3678.
L-Serine => L-Seryl-tRNA(Ser). ATP + L-Serine + tRNA(Ser) <=> AMP + Diphosphate + L-Seryl-tRNA(Ser) (R03662, EC 6.1.1.11). Catalysed by seryl-tRNA synthetase: PT7_1915.
L-Threonine => L-Threonyl-tRNA(Thr). ATP + L-Threonine + tRNA(Thr) <=> AMP + Diphosphate + L-Threonyl-tRNA(Thr) (R03663, EC 6.1.1.3). Catalysed by threonyl-tRNA synthetase: PT7_1277.
L-Tryptophan => L-Tryptophanyl-tRNA(Trp). ATP + L-Tryptophan + tRNA(Trp) <=> AMP + Diphosphate + L-Tryptophanyl-tRNA(Trp) (R03664, EC 6.1.1.2). Catalysed by tryptophanyl-tRNA synthetase: PT7_0433.
L-Valine => L-Valyl-tRNA(Val). ATP + L-Valine + tRNA(Val) <=> AMP + Diphosphate + L-Valyl-tRNA(Val) (R03665, EC 6.1.1.9). Catalysed by valyl-tRNA synthetase: PT7_1405.
L-Aspartate => L-Aspartyl-tRNA(Asp). tRNA(Asp) + L-Aspartate + ATP <=> L-Aspartyl-tRNA(Asp) + Diphosphate + AMP (R05577, EC 6.1.1.12). Catalysed by aspartyl-tRNA synthetase: PT7_2769.
L-Glutamate => L-Glutamyl-tRNA(Glu). tRNA(Glu) + L-Glutamate + ATP <=> L-Glutamyl-tRNA(Glu) + Diphosphate + AMP (R05578, EC 6.1.1.17). Catalysed by glutamyl-tRNA synthetase: PT7_3526.
L-Serine => L-Seryl-tRNA(Sec). ATP + L-Serine + tRNA(Sec) <=> AMP + Diphosphate + L-Seryl-tRNA(Sec) (R08218, EC 6.1.1.11). Catalysed by seryl-tRNA synthetase: PT7_1915.
L-Seryl-tRNA(Sec) => L-Selenocysteinyl-tRNA(Sec). L-Seryl-tRNA(Sec) + Selenophosphoric acid <=> L-Selenocysteinyl-tRNA(Sec) + Orthophosphate (R08219, EC 2.9.1.1). Catalysed by L-seryl-tRNA(Ser) seleniumtransferase: PT7_2354.

## Other genes on the map
PT7_t011: tRNA Asn [K14220]
PT7_t032: tRNA Asp [K14221]
PT7_t029: tRNA Cys [K14222]
PT7_t033: tRNA Gln [K14223]
PT7_t031: tRNA Glu [K14224]
PT7_t005: tRNA His [K14226]
PT7_t037: tRNA Phe [K14231]
PT7_t038: tRNA Trp [K14235]
PT7_t041: tRNA Tyr [K14236]
